IMP biosynthesis via de novo pathway in Streptomyces angustmyceticus

Class: Purine metabolism. Proteins placed by automatic annotation (unreviewed entries).

Sub-pathway: IMP from 5-formamido-1-(5-phospho-D-ribosyl)imidazole-4-carboxamide
Step 1 of 1: IMP cyclohydrolase (EC 3.5.4.10); phosphoribosylaminoimidazolecarboxamide formyltransferase (EC 2.1.2.3). Genes: purH (San01_37960, A0A5J4LID1)
  IMP + H2O = 5-formamido-1-(5-phospho-D-ribosyl)imidazole-4-carboxamide [RHEA:18445]
  (6R)-10-formyltetrahydrofolate + 5-amino-1-(5-phospho-beta-D-ribosyl)imidazole-4-carboxamide = 5-formamido-1-(5-phospho-D-ribosyl)imidazole-4-carboxamide + (6S)-5,6,7,8-tetrahydrofolate [RHEA:22192]

Sub-pathway: N(1)-(5-phospho-D-ribosyl)glycinamide from 5-phospho-alpha-D-ribose 1-diphosphate
Step 1 of 2: amidophosphoribosyltransferase (EC 2.4.2.14). Genes: purF (San01_43520, A0A5J4LNE3)
  5-phospho-beta-D-ribosylamine + L-glutamate + diphosphate = 5-phospho-alpha-D-ribose 1-diphosphate + L-glutamine + H2O [RHEA:14905]
Step 2 of 2: phosphoribosylamine--glycine ligase (EC 6.3.4.13). Genes: purD (San01_43370, A0A5J4LJZ9)
  5-phospho-beta-D-ribosylamine + glycine + ATP = N(1)-(5-phospho-beta-D-ribosyl)glycinamide + ADP + phosphate + H(+) [RHEA:17453]

Sub-pathway: N(2)-formyl-N(1)-(5-phospho-D-ribosyl)glycinamide from N(1)-(5-phospho-D-ribosyl)glycinamide (10-formyl THF route)
Step 1 of 1: phosphoribosylglycinamide formyltransferase 1 (EC 2.1.2.2). Genes: purN (San01_37970, A0A5J4LI96)
  N(1)-(5-phospho-beta-D-ribosyl)glycinamide + (6R)-10-formyltetrahydrofolate = N(2)-formyl-N(1)-(5-phospho-beta-D-ribosyl)glycinamide + (6S)-5,6,7,8-tetrahydrofolate + H(+) [RHEA:15053]

Sub-pathway: 5-amino-1-(5-phospho-D-ribosyl)imidazole from N(2)-formyl-N(1)-(5-phospho-D-ribosyl)glycinamide
Step 1 of 2: phosphoribosylformylglycinamidine synthase (EC 6.3.5.3). Genes: purL (San01_43480, A0A5J4LJ07), purS (San01_43460, A0A5J4LJY1)
  N(2)-formyl-N(1)-(5-phospho-beta-D-ribosyl)glycinamide + L-glutamine + ATP + H2O = 2-formamido-N(1)-(5-O-phospho-beta-D-ribosyl)acetamidine + L-glutamate + ADP + phosphate + H(+) [RHEA:17129]
Step 1 of 2: phosphoribosylformylglycinamidine synthase (EC 6.3.5.3); glutaminase (EC 3.5.1.2). Genes: purQ (San01_43470, A0A5J4LK07)
  N(2)-formyl-N(1)-(5-phospho-beta-D-ribosyl)glycinamide + L-glutamine + ATP + H2O = 2-formamido-N(1)-(5-O-phospho-beta-D-ribosyl)acetamidine + L-glutamate + ADP + phosphate + H(+) [RHEA:17129]
  L-glutamine + H2O = L-glutamate + NH4(+) [RHEA:15889]
Step 2 of 2: phosphoribosylformylglycinamidine cyclo-ligase (EC 6.3.3.1). Genes: purM (San01_43530, A0A5J4LJW8)
  2-formamido-N(1)-(5-O-phospho-beta-D-ribosyl)acetamidine + ATP = 5-amino-1-(5-phospho-beta-D-ribosyl)imidazole + ADP + phosphate + H(+) [RHEA:23032]

Sub-pathway: 5-amino-1-(5-phospho-D-ribosyl)imidazole-4-carboxylate from 5-amino-1-(5-phospho-D-ribosyl)imidazole (N5-CAIR route)
Step 1 of 2: 5-(carboxyamino)imidazole ribonucleotide synthase (EC 6.3.4.18). Genes: purK (San01_46680, A0A5J4LJT1)
  5-amino-1-(5-phospho-beta-D-ribosyl)imidazole + hydrogencarbonate + ATP = 5-carboxyamino-1-(5-phospho-D-ribosyl)imidazole + ADP + phosphate + 2 H(+) [RHEA:19317]
Step 2 of 2: 5-(carboxyamino)imidazole ribonucleotide mutase (EC 5.4.99.18). Genes: purE (San01_46670, A0A5J4LKU1)
  5-carboxyamino-1-(5-phospho-D-ribosyl)imidazole + H(+) = 5-amino-1-(5-phospho-D-ribosyl)imidazole-4-carboxylate [RHEA:13193]

Sub-pathway: 5-amino-1-(5-phospho-D-ribosyl)imidazole-4-carboxamide from 5-amino-1-(5-phospho-D-ribosyl)imidazole-4-carboxylate
Step 1 of 2: phosphoribosylaminoimidazolesuccinocarboxamide synthase (EC 6.3.2.6). Genes: purC (San01_43400, A0A5J4LCE6)
  5-amino-1-(5-phospho-D-ribosyl)imidazole-4-carboxylate + L-aspartate + ATP = (2S)-2-[5-amino-1-(5-phospho-beta-D-ribosyl)imidazole-4-carboxamido]succinate + ADP + phosphate + 2 H(+) [RHEA:22628]
Step 2 of 2: adenylosuccinate lyase (EC 4.3.2.2). Genes: San01_04630 (A0A5J4L9J1)
  N(6)-(1,2-dicarboxyethyl)-AMP = fumarate + AMP [RHEA:16853]
  (2S)-2-[5-amino-1-(5-phospho-beta-D-ribosyl)imidazole-4-carboxamido]succinate = 5-amino-1-(5-phospho-beta-D-ribosyl)imidazole-4-carboxamide + fumarate [RHEA:23920]

Sub-pathway: formate from 10-formyl-5,6,7,8-tetrahydrofolate
Step 1 of 1: formyltetrahydrofolate deformylase (EC 3.5.1.10). Genes: purU (San01_38500, A0A5J4LAX4)
  (6R)-10-formyltetrahydrofolate + H2O = (6S)-5,6,7,8-tetrahydrofolate + formate + H(+) [RHEA:19833]
